Lipid IV(A) biosynthesis in Paraburkholderia largidicola

Class: Glycolipid biosynthesis. Proteins placed by automatic annotation (unreviewed entries).

Sub-pathway: lipid IV(A) from (3R)-3-hydroxytetradecanoyl-[acyl-carrier-protein] and UDP-N-acetyl-alpha-D-glucosamine
Step 1 of 6: acyl-[acyl-carrier-protein]--UDP-N-acetylglucosamine O-acyltransferase (EC 2.3.1.129). Genes: lpxA (PPGU16_12840, A0A7I8BHV2)
  a (3R)-hydroxyacyl-[ACP] + UDP-N-acetyl-alpha-D-glucosamine = a UDP-3-O-[(3R)-3-hydroxyacyl]-N-acetyl-alpha-D-glucosamine + holo-[ACP] [RHEA:67812]
Step 2 of 6: UDP-3-O-acyl-N-acetylglucosamine deacetylase (EC 3.5.1.108). Genes: lpxC (PPGU16_28110, A0A7I8BLY9)
  a UDP-3-O-[(3R)-3-hydroxyacyl]-N-acetyl-alpha-D-glucosamine + H2O = a UDP-3-O-[(3R)-3-hydroxyacyl]-alpha-D-glucosamine + acetate [RHEA:67816]
Step 4 of 6: UDP-2,3-diacylglucosamine diphosphatase (EC 3.6.1.54). Genes: lpxH (PPGU16_12130, A0A7I8BHP7)
  UDP-2-N,3-O-bis[(3R)-3-hydroxytetradecanoyl]-alpha-D-glucosamine + H2O = 2-N,3-O-bis[(3R)-3-hydroxytetradecanoyl]-alpha-D-glucosaminyl 1-phosphate + UMP + 2 H(+) [RHEA:25213]
Step 6 of 6: tetraacyldisaccharide 4'-kinase (EC 2.7.1.130). Genes: lpxK (PPGU16_05740, A0A7I8BG43)
  a lipid A disaccharide + ATP = a lipid IVA + ADP + H(+) [RHEA:67840]
